One subsystem of Chlorella Ohadii GEM (fayazsoleymani/c_ohadii_GEM), a genome-scale metabolic model of Chlorella ohadii: 5 reactions and 3 genes.
The model file names no subsystems; reactions are grouped by the subsystem or pathway that their identifiers have in BiGG, VMH, KEGG or MetaCyc, so a group may be only a fragment of its pathway.

- ATP [cytoplasm] + D-myo-inositol (1,3,4)-trisphosphate [cytoplasm] + 3.12507e-05 prot_KAI7845135.1 [0] -> D-myo-inositol (1,3,4,5)-tetrakisphosphate [cytoplasm] + H+ [cytoplasm] + ADP [cytoplasm]. Ins(1,3,4)P3 5-kinase;inositol 1,3,4-triphosphate 5 kinase;myo-inositol polyphosphate kinase (EC 2.7.1.159), encoded by KAI7837952.1.
- D-myo-inositol (1,3,4,5)-tetrakisphosphate [cytoplasm] + ATP [cytoplasm] + 2.32589e-05 prot_KAI7839314.1 [0] -> D-myo-inositol 1,3,4,5,6-pentakisphosphate [cytoplasm] + H+ [cytoplasm] + ADP [cytoplasm]. inositol-1,3,4,5-tetrakisphosphate 6-kinase;myo-inositol-1,3,4,5-tetrakisphosphate 6-kinase (EC 2.7.1.151), encoded by KAI7844711.1.
- D-myo-inositol 1,3,4,5,6-pentakisphosphate [cytoplasm] + ATP [cytoplasm] + 6.68569e-05 prot_KAI7837626.1 [0] -> phytate [cytoplasm] + H+ [cytoplasm] + ADP [cytoplasm]. inositol-1,3,4,5,6-pentakisphosphate 2-kinase;D-myo-inositol (1,3,4,5,6)-pentakisphosphate 2-kinase;Ins(1,3,4,5,6)P5 2-kinase (EC 2.7.1.158), encoded by KAI7841620.1.
- ATP [cytoplasm] + D-myo-inositol (1,3,4)-trisphosphate [cytoplasm] + 3.03341e-05 prot_KAI7845135.1 [0] -> D-myo-inositol (1,3,4,6)-tetrakisphosphate [cytoplasm] + H+ [cytoplasm] + ADP [cytoplasm]. inositol 1,3,4-triphosphate 6 kinase;Ins(1,3,4)P3 6-kinase (EC 2.7.1.159), encoded by KAI7837952.1.
- D-myo-inositol (1,3,4,6)-tetrakisphosphate [cytoplasm] + ATP [cytoplasm] + 2.39617e-05 prot_KAI7839639.1 [0] -> D-myo-inositol 1,3,4,5,6-pentakisphosphate [cytoplasm] + H+ [cytoplasm] + ADP [cytoplasm]. inositol 1,3,4,6-tetrakisphosphate 5-kinase;inositol-1,3,4,6-tetrakis phosphate 5-kinase;myo-inositol-1,3,4,6-tetrakisphosphate 5-kinase;myo-inositol-1,3,4,-tetrakisphosphate 5-kinase (EC 2.7.1.140), encoded by KAI7844711.1.

Subsystem: 1D-myo-inositol hexakisphosphate biosynthesis V (from Ins(1,3,4)P3)